# Sulfur metabolism - Enterobacter huaxiensis
KEGG pathway ehu00920
Organism: Enterobacter huaxiensis (Prokaryotes > Bacteria > Enterobacteria > Enterobacter)
Projected from a reference pathway through KEGG orthologs, so not all of it need apply to this organism.
Class: Metabolism > Energy metabolism

Sulfur is an essential element for life and the metabolism of organic sulfur compounds plays an important role in the global sulfur cycle. Sulfur occurs in various oxidation states ranging from +6 in sulfate to -2 in sulfide (H2S). Sulfate reduction can occur in both an energy consuming assimilatory pathway and an energy producing dissimilatory pathway. The assimilatory pathway, which is found in a wide range of organisms, produces reduced sulfur compounds for the biosynthesis of S-containing amino acids and does not lead to direct excretion of sulfide. In the dissimilatory pathway, which is restricted to obligatory anaerobic bacterial and archaeal lineages, sulfate (or sulfur) is the terminal electron acceptor of the respiratory chain producing large quantities of inorganic sulfide. Both pathways start from the activation of sulfate by reaction with ATP to form adenylyl sulfate (APS). In the assimilatory pathway APS is converted to 3'-phosphoadenylyl sulfate (PAPS) and then reduced to sulfite, and sulfite is further reduced to sulfide by the assimilatory sulfite reductase. In the dissimilatory pathway APS is directly reduced to sulfite, and sulfite is further reduced to sulfide by the dissimilatory sulfite reductase. The capacity for oxidation of sulfur is quite widespread among bacteria and archaea, comprising phototrophs and chemolithoautotrophs. The SOX (sulfur-oxidation) system is a well-known sulfur oxidation pathway and is found in both photosynthetic and non-photosynthetic sulfur-oxidizing bacteria. Green sulfur bacteria and purple sulfur bacteria carry out anoxygenic photosynthesis with reduced sulfur compounds such as sulfide and elemental sulfur, as well as thiosulfate (in some species with the SOX system), as the electron donor for photoautotrophic growth. In some chemolithoautotrophic sulfur oxidizers (such as Thiobacillus denitrificans), it has been suggested that dissimilatory sulfur reduction enzymes operate in the reverse direction, forming a sulfur oxidation pathway from sulfite to APS and then to sulfate.

Assimilatory sulfate reduction, sulfate => H2S (module M00176, complete in this genome)
(1) Sulfate <=> Adenylyl sulfate. ATP + Sulfate <=> Diphosphate + Adenylyl sulfate (R00529, EC 2.7.7.4). Catalysed by sulfate adenylyltransferase subunit 1: cysN (D5067_0004835); sulfate adenylyltransferase subunit 2: cysD (D5067_0004830).
(2) Adenylyl sulfate => 3'-Phosphoadenylyl sulfate. ATP + Adenylyl sulfate <=> ADP + 3'-Phosphoadenylyl sulfate (R00509, EC 2.7.1.25). Catalysed by adenylylsulfate kinase: cysC (D5067_0004840).
(3) 3'-Phosphoadenylyl sulfate => Sulfite. Thioredoxin + 3'-Phosphoadenylyl sulfate <=> Thioredoxin disulfide + Sulfite + Adenosine 3',5'-bisphosphate (R02021, EC 1.8.4.8). Catalysed by phosphoadenosine phosphosulfate reductase: cysH (D5067_0004815).
(4) Sulfite <=> Hydrogen sulfide. Hydrogen sulfide + 3 NADP+ + 3 H2O <=> Sulfite + 3 NADPH + 3 H+ (R00858, EC 1.8.1.2). Catalysed by sulfite reductase (NADPH) flavoprotein alpha-component: cysJ (D5067_0004805); sulfite reductase (NADPH) hemoprotein beta-component: cysI (D5067_0004810).

Cysteine biosynthesis, serine => cysteine (module M00021, complete in this genome)
(1) L-Serine => O-Acetyl-L-serine. L-Serine + Acetyl-CoA <=> O-Acetyl-L-serine + CoA (R00586, EC 2.3.1.30). Catalysed by serine O-acetyltransferase: cysE (D5067_0000760).
(2) O-Acetyl-L-serine + Hydrogen sulfide => L-Cysteine. O-Acetyl-L-serine + Hydrogen sulfide <=> L-Cysteine + Acetate (R00897, EC 2.5.1.47). Catalysed by cysteine synthase: cysK (D5067_0006695).

Further reactions
- 3'-Phosphoadenylyl sulfate => Adenylyl sulfate. 3'-Phosphoadenylyl sulfate + H2O <=> Adenylyl sulfate + Orthophosphate (R00508, EC 3.1.3.7). Catalysed by 3'(2'), 5'-bisphosphate nucleotidase: cysQ (D5067_0020775).
- O-Succinyl-L-homoserine + Hydrogen sulfide => Succinate + L-Homocysteine. O-Succinyl-L-homoserine + Hydrogen sulfide <=> L-Homocysteine + Succinate (R01288, EC 2.5.1.48). Catalysed by cystathionine gamma-synthase: metB (D5067_0022760).
- Dimethyl sulfoxide => Dimethyl sulfide. Dimethyl sulfide + Menaquinone + H2O <=> Dimethyl sulfoxide + Menaquinol (R09501, EC 1.8.5.3). Catalysed by anaerobic dimethyl sulfoxide reductase subunit A: dmsA (D5067_0015250); anaerobic dimethyl sulfoxide reductase subunit B: dmsB (D5067_0015245); anaerobic dimethyl sulfoxide reductase subunit C: D5067_0015240.
- Thiosulfate => Sulfite. Thiosulfate + Cyanide ion <=> Sulfite + Thiocyanate (R01931, EC 2.8.1.1). Catalysed by thiosulfate/3-mercaptopyruvate sulfurtransferase: sseA (D5067_0006270); thiosulfate sulfurtransferase: glpE (D5067_0001600).
- L-Homoserine => O-Succinyl-L-homoserine. Succinyl-CoA + L-Homoserine <=> CoA + O-Succinyl-L-homoserine (R01777, EC 2.3.1.46). Catalysed by homoserine O-succinyltransferase/O-acetyltransferase: metA (D5067_0021985).
- Taurine => Sulfite. Taurine + 2-Oxoglutarate + Oxygen <=> Sulfite + Aminoacetaldehyde + Succinate + CO2 (R05320, EC 1.14.11.17). Catalysed by taurine dioxygenase: tauD (D5067_0018135).
- Alkanesulfonate => Sulfite. Alkanesulfonate + Reduced FMN + Oxygen <=> Aldehyde + FMN + Sulfite + H2O (R07210, EC 1.14.14.5). Catalysed by FMN reductase: ssuE (D5067_0015055); alkanesulfonate monooxygenase: ssuD (D5067_0015065).
- Methanesulfonic acid => Sulfite. Methanesulfonic acid + Reduced FMN + Oxygen <=> FMN + Sulfite + H2O + Formaldehyde (R10206, EC 1.14.14.34, 1.14.14.5). Catalysed by FMN reductase: ssuE; alkanesulfonate monooxygenase: ssuD.

Other genes on the map
- D5067_0006645: sulfate ABC transporter substrate-binding protein [K02048]
- D5067_0022865: sulfate ABC transporter substrate-binding protein [K23163]
- cysT (D5067_0006650): sulfate/thiosulfate ABC transporter permease CysT [K02046]
- cysW (D5067_0006655): sulfate/thiosulfate ABC transporter permease CysW [K02047]
- cysA (D5067_0006660): sulfate/thiosulfate ABC transporter ATP-binding protein CysA [K02045; EC 7.3.2.3]
- tauA (D5067_0018150): taurine ABC transporter substrate-binding protein [K15551]
- D5067_0020975: taurine ABC transporter substrate-binding protein [K15551]
- tauC (D5067_0018140): taurine ABC transporter permease TauC [K15552]
- D5067_0020970: ABC transporter permease [K15552]
- tauB (D5067_0018145): taurine ABC transporter ATP-binding subunit [K10831; EC 7.6.2.7]
- D5067_0012260: PhnD/SsuA/transferrin family substrate-binding protein [K15553]
- D5067_0015060: sulfonate ABC transporter substrate-binding protein [K15553]
- D5067_0012255: ABC transporter permease [K15554]
- ssuC (D5067_0015070): aliphatic sulfonate ABC transporter permease SsuC [K15554]
- D5067_0012250: ABC transporter ATP-binding protein [K15555; EC 7.6.2.14]
- ssuB (D5067_0015075): aliphatic sulfonates ABC transporter ATP-binding protein [K15555; EC 7.6.2.14]

Compounds on the reference map, across all species
Acetate; Succinate; 3'-Phosphoadenylyl sulfate; Adenosine 3',5'-bisphosphate; Sulfate; L-Serine; Acetaldehyde; Sulfur; Sulfite; L-Cysteine; L-Homocysteine; Adenylyl sulfate; Taurine; L-Homoserine; Hydrogen sulfide; Thiosulfate; Methanethiol; Dimethyl sulfide; O-Acetyl-L-serine; O-Succinyl-L-homoserine; Trithionate; Tetrathionate; 2-(Methylthio)ethanesulfonate; S,S-Dimethyl-beta-propiothetin; 3-(Methylthio)propanoate; Dimethyl sulfone; Dimethyl sulfoxide; Methanesulfonic acid; Alkanesulfonate; S-Sulfanylglutathione; Polysulfide; 3-(Methylthio)propanoyl-CoA; 3-(Methylthio)acryloyl-CoA; Protein-trisulfide

Modules complete in this genome
- Cysteine biosynthesis, serine => cysteine (M00021)
- Assimilatory sulfate reduction, sulfate => H2S (M00176)

Related pathways
- Glycine, serine and threonine metabolism; Cysteine and methionine metabolism; Methane metabolism; Other carbon fixation pathways
